EMBL GEMs Algoriphagus resistens NH1: Membrane bioenergetics
Organism: Algoriphagus resistens NH1
3 reactions and 1 gene.
The model file names no subsystems; reactions are grouped by the subsystem or pathway that their identifiers have in BiGG, VMH, KEGG or MetaCyc, so a group may be only a fragment of its pathway.

- FMN + H+ + NADPH → NADP+ + Flavin mononucleotide reduced in the cytosol. FMN reductase  NADPH dependent, no gene assigned.
- 4 H+ [cytosol] + 0.5 O2 [cytosol] + Menaquinol 7 [cytosol] → H2O [cytosol] + 4 H+ [extracellular space] + Menaquinone 7 [cytosol]. Menauinol oxidase  72 protons, no gene assigned.
- H+ + NADH + Menaquinone 7 → NAD+ + Menaquinol 7 in the cytosol. NADH dehydrogenase  Menaquinone 7  no proton, encoded by WP_057937103.1.